Exchange/demand reaction in Pediococcus acidilactici ERR2221334
Subsystem of AGORA2 Pediococcus acidilactici ERR2221334, a genome-scale metabolic model of Pediococcus acidilactici ERR2221334, version 2.01. It holds 109 reactions and 111 genes.
Reactions are grouped by the subsystem they have in other AGORA2 strains.

1. Demand for ATP, Cytosolic (DM_atp_c_)
   ATP + H2O -> ADP + H+ + phosphate  (cytoplasm)

2. DNA replication (dreplication)
   -> DNA replication  (cytoplasm)
   Genes: unknown gene and ERR2221334.contigs.RAST.CDS.1078 and ERR2221334.contigs.RAST.CDS.1337 and ERR2221334.contigs.RAST.CDS.786 and ERR2221334.contigs.RAST.CDS.1514 and ERR2221334.contigs.RAST.CDS.1322 and unknown gene and (ERR2221334.contigs.RAST.CDS.1279 or ERR2221334.contigs.RAST.CDS.1070) and ERR2221334.contigs.RAST.CDS.781 and (ERR2221334.contigs.RAST.CDS.352 or ERR2221334.contigs.RAST.CDS.779) and ERR2221334.contigs.RAST.CDS.1077 and ERR2221334.contigs.RAST.CDS.1064 and ERR2221334.contigs.RAST.CDS.1183 and ERR2221334.contigs.RAST.CDS.782 and ERR2221334.contigs.RAST.CDS.1610 and ERR2221334.contigs.RAST.CDS.1086 and ERR2221334.contigs.RAST.CDS.1412 and ERR2221334.contigs.RAST.CDS.1176 and ERR2221334.contigs.RAST.CDS.787 and ERR2221334.contigs.RAST.CDS.1508 and ERR2221334.contigs.RAST.CDS.1182 and ERR2221334.contigs.RAST.CDS.400 and ERR2221334.contigs.RAST.CDS.261

3. Protein biosynthesis (pbiosynthesis)
   -> Protein biosynthesis  (cytoplasm)
   Genes: ERR2221334.contigs.RAST.CDS.1501 and ERR2221334.contigs.RAST.CDS.1576 and ERR2221334.contigs.RAST.CDS.1581 and ERR2221334.contigs.RAST.CDS.1403 and ERR2221334.contigs.RAST.CDS.398 and ERR2221334.contigs.RAST.CDS.196 and ERR2221334.contigs.RAST.CDS.1055 and ERR2221334.contigs.RAST.CDS.1570 and ERR2221334.contigs.RAST.CDS.1568 and ERR2221334.contigs.RAST.CDS.1313 and ERR2221334.contigs.RAST.CDS.591 and ERR2221334.contigs.RAST.CDS.1381 and ERR2221334.contigs.RAST.CDS.1595 and ERR2221334.contigs.RAST.CDS.1490 and ERR2221334.contigs.RAST.CDS.1566 and ERR2221334.contigs.RAST.CDS.1589 and ERR2221334.contigs.RAST.CDS.1569 and ERR2221334.contigs.RAST.CDS.1564 and ERR2221334.contigs.RAST.CDS.1574 and ERR2221334.contigs.RAST.CDS.201 and ERR2221334.contigs.RAST.CDS.399 and ERR2221334.contigs.RAST.CDS.1907 and ERR2221334.contigs.RAST.CDS.1565 and ERR2221334.contigs.RAST.CDS.1046 and ERR2221334.contigs.RAST.CDS.1575 and ERR2221334.contigs.RAST.CDS.1355 and ERR2221334.contigs.RAST.CDS.1614 and ERR2221334.contigs.RAST.CDS.778 and ERR2221334.contigs.RAST.CDS.1563 and ERR2221334.contigs.RAST.CDS.1404 and ERR2221334.contigs.RAST.CDS.1562 and ERR2221334.contigs.RAST.CDS.1704 and ERR2221334.contigs.RAST.CDS.1612 and ERR2221334.contigs.RAST.CDS.1571 and ERR2221334.contigs.RAST.CDS.717 and ERR2221334.contigs.RAST.CDS.1499 and ERR2221334.contigs.RAST.CDS.1491 and ERR2221334.contigs.RAST.CDS.1578 and ERR2221334.contigs.RAST.CDS.1318 and ERR2221334.contigs.RAST.CDS.1436 and ERR2221334.contigs.RAST.CDS.1063 and ERR2221334.contigs.RAST.CDS.583 and ERR2221334.contigs.RAST.CDS.1739 and ERR2221334.contigs.RAST.CDS.1336 and ERR2221334.contigs.RAST.CDS.1572 and ERR2221334.contigs.RAST.CDS.1382 and ERR2221334.contigs.RAST.CDS.1559 and ERR2221334.contigs.RAST.CDS.223 and ERR2221334.contigs.RAST.CDS.431 and ERR2221334.contigs.RAST.CDS.1577 and ERR2221334.contigs.RAST.CDS.1062 and ERR2221334.contigs.RAST.CDS.1613 and ERR2221334.contigs.RAST.CDS.1287 and ERR2221334.contigs.RAST.CDS.134 and ERR2221334.contigs.RAST.CDS.780 and ERR2221334.contigs.RAST.CDS.1579 and ERR2221334.contigs.RAST.CDS.1573 and unknown gene and ERR2221334.contigs.RAST.CDS.1353 and ERR2221334.contigs.RAST.CDS.1580 and ERR2221334.contigs.RAST.CDS.1586 and ERR2221334.contigs.RAST.CDS.1567 and ERR2221334.contigs.RAST.CDS.1047 and ERR2221334.contigs.RAST.CDS.776 and ERR2221334.contigs.RAST.CDS.1587 and ERR2221334.contigs.RAST.CDS.1594 and ERR2221334.contigs.RAST.CDS.1411 and ERR2221334.contigs.RAST.CDS.1329 and ERR2221334.contigs.RAST.CDS.1560 and ERR2221334.contigs.RAST.CDS.1502 and ERR2221334.contigs.RAST.CDS.1893 and ERR2221334.contigs.RAST.CDS.1710 and ERR2221334.contigs.RAST.CDS.1585 and ERR2221334.contigs.RAST.CDS.1551 and ERR2221334.contigs.RAST.CDS.788 and ERR2221334.contigs.RAST.CDS.1393 and (ERR2221334.contigs.RAST.CDS.1495 or ERR2221334.contigs.RAST.CDS.1375)

4. RNA transcription (rtranscription)
   -> RNA transcription  (cytoplasm)
   Genes: unknown gene and ERR2221334.contigs.RAST.CDS.1556 and ERR2221334.contigs.RAST.CDS.789 and ERR2221334.contigs.RAST.CDS.1323 and ERR2221334.contigs.RAST.CDS.1316 and ERR2221334.contigs.RAST.CDS.1091 and ERR2221334.contigs.RAST.CDS.845 and ERR2221334.contigs.RAST.CDS.844 and ERR2221334.contigs.RAST.CDS.1277 and unknown gene and ERR2221334.contigs.RAST.CDS.1555 and ERR2221334.contigs.RAST.CDS.1588 and ERR2221334.contigs.RAST.CDS.1065

Boundary reactions, cytoplasm, leaves the system: 4-Hydroxy-benzyl alcohol; 5-deoxyribose; glycolaldehyde; Hydroquinone.

Boundary reactions, cytoplasm, both ways: 4,5-dihydroxy-2,3-pentanedione; Produced biomass; Peptidoglycan polymer (n-1 subunits).

Boundary reactions, extracellular, both ways: meso-2,6-Diaminoheptanedioate; 4-Aminobenzoate; 4-hydroxybenzoate; 5-Methyltetrahydrofolate; Acetate; N-acetyl-D-glucosamine; Allantoin; Arbutin; L-arginine; L-asparagine; Biotin; calcium(2+); Cadmium; cellobiose; Choline; Choline sulfate; Citrate; Chloride; Carbon dioxide; Co2+; L-Carnitine; cytosine; Cu2+; L-cysteine; Diacetyl; 2-deoxy-D-ribose; Fe2+; Fe3+; Folate; D-Fructose; D-Galactose; D-Galactonate; galactitol; D-Glucosamine; D-glucose; D-gluconate; L-glutamine; L-glutamate; Glycine; glycine betaine; Glycerol; Oxidized glutathione; proton; Water; L-histidine; Hypoxanthine; L-isoleucine; potassium; D-lactate; L-lactate; Lactose; L-leucine; L-lysine; Maltose; D-Mannose; Melibiose; D-Methionine; L-methionine; L-methionine-R-sulfoxide; L-Methionine Sulfoxide; magnesium; Mn2+; D-Mannitol; Menaquinone 7; Sodium; Nicotinate; Ammonium; O2; Ornithine; L-phenylalanine; Protoheme; hydrogenphosphate; (R)-Pantothenate; Propionate; L-proline; Putrescine; Ubiquinone-8; D-ribose; Riboflavin; Salicin; D-glucitol; L-serine; Siroheme; sulfate; Spermidine; Succinate; Sucrose; 5,6,7,8-Tetrahydrofolate; Thiamin; L-threonine; Trehalose; L-tryptophan; L-tyrosine; uracil; L-valine; Xanthine; aldehydo-D-xylose; Zinc.

Genes: ERR2221334.contigs.RAST.CDS.1078, ERR2221334.contigs.RAST.CDS.1337, ERR2221334.contigs.RAST.CDS.786, ERR2221334.contigs.RAST.CDS.1514, ERR2221334.contigs.RAST.CDS.1322, ERR2221334.contigs.RAST.CDS.1279, ERR2221334.contigs.RAST.CDS.1070, ERR2221334.contigs.RAST.CDS.781, ERR2221334.contigs.RAST.CDS.352, ERR2221334.contigs.RAST.CDS.779, ERR2221334.contigs.RAST.CDS.1077, ERR2221334.contigs.RAST.CDS.1064, ERR2221334.contigs.RAST.CDS.1183, ERR2221334.contigs.RAST.CDS.782, ERR2221334.contigs.RAST.CDS.1610, ERR2221334.contigs.RAST.CDS.1086, ERR2221334.contigs.RAST.CDS.1412, ERR2221334.contigs.RAST.CDS.1176, ERR2221334.contigs.RAST.CDS.787, ERR2221334.contigs.RAST.CDS.1508, ERR2221334.contigs.RAST.CDS.1182, ERR2221334.contigs.RAST.CDS.400, ERR2221334.contigs.RAST.CDS.261, ERR2221334.contigs.RAST.CDS.1501, ERR2221334.contigs.RAST.CDS.1576, ERR2221334.contigs.RAST.CDS.1581, ERR2221334.contigs.RAST.CDS.1403, ERR2221334.contigs.RAST.CDS.398, ERR2221334.contigs.RAST.CDS.196, ERR2221334.contigs.RAST.CDS.1055, ERR2221334.contigs.RAST.CDS.1570, ERR2221334.contigs.RAST.CDS.1568, ERR2221334.contigs.RAST.CDS.1313, ERR2221334.contigs.RAST.CDS.591, ERR2221334.contigs.RAST.CDS.1381, ERR2221334.contigs.RAST.CDS.1595, ERR2221334.contigs.RAST.CDS.1490, ERR2221334.contigs.RAST.CDS.1566, ERR2221334.contigs.RAST.CDS.1589, ERR2221334.contigs.RAST.CDS.1569, ERR2221334.contigs.RAST.CDS.1564, ERR2221334.contigs.RAST.CDS.1574, ERR2221334.contigs.RAST.CDS.201, ERR2221334.contigs.RAST.CDS.399, ERR2221334.contigs.RAST.CDS.1907, ERR2221334.contigs.RAST.CDS.1565, ERR2221334.contigs.RAST.CDS.1046, ERR2221334.contigs.RAST.CDS.1575, ERR2221334.contigs.RAST.CDS.1355, ERR2221334.contigs.RAST.CDS.1614, ERR2221334.contigs.RAST.CDS.778, ERR2221334.contigs.RAST.CDS.1563, ERR2221334.contigs.RAST.CDS.1404, ERR2221334.contigs.RAST.CDS.1562, ERR2221334.contigs.RAST.CDS.1704, ERR2221334.contigs.RAST.CDS.1612, ERR2221334.contigs.RAST.CDS.1571, ERR2221334.contigs.RAST.CDS.717, ERR2221334.contigs.RAST.CDS.1499, ERR2221334.contigs.RAST.CDS.1491, ERR2221334.contigs.RAST.CDS.1578, ERR2221334.contigs.RAST.CDS.1318, ERR2221334.contigs.RAST.CDS.1436, ERR2221334.contigs.RAST.CDS.1063, ERR2221334.contigs.RAST.CDS.583, ERR2221334.contigs.RAST.CDS.1739, ERR2221334.contigs.RAST.CDS.1336, ERR2221334.contigs.RAST.CDS.1572, ERR2221334.contigs.RAST.CDS.1382, ERR2221334.contigs.RAST.CDS.1559, ERR2221334.contigs.RAST.CDS.223, ERR2221334.contigs.RAST.CDS.431, ERR2221334.contigs.RAST.CDS.1577, ERR2221334.contigs.RAST.CDS.1062, ERR2221334.contigs.RAST.CDS.1613, ERR2221334.contigs.RAST.CDS.1287, ERR2221334.contigs.RAST.CDS.134, ERR2221334.contigs.RAST.CDS.780, ERR2221334.contigs.RAST.CDS.1579, ERR2221334.contigs.RAST.CDS.1573, ERR2221334.contigs.RAST.CDS.1353, ERR2221334.contigs.RAST.CDS.1580, ERR2221334.contigs.RAST.CDS.1586, ERR2221334.contigs.RAST.CDS.1567, ERR2221334.contigs.RAST.CDS.1047, ERR2221334.contigs.RAST.CDS.776, ERR2221334.contigs.RAST.CDS.1587, ERR2221334.contigs.RAST.CDS.1594, ERR2221334.contigs.RAST.CDS.1411, ERR2221334.contigs.RAST.CDS.1329, ERR2221334.contigs.RAST.CDS.1560, ERR2221334.contigs.RAST.CDS.1502, ERR2221334.contigs.RAST.CDS.1893, ERR2221334.contigs.RAST.CDS.1710, ERR2221334.contigs.RAST.CDS.1585, ERR2221334.contigs.RAST.CDS.1551, ERR2221334.contigs.RAST.CDS.788, ERR2221334.contigs.RAST.CDS.1393, ERR2221334.contigs.RAST.CDS.1495, ERR2221334.contigs.RAST.CDS.1375, ERR2221334.contigs.RAST.CDS.1556, ERR2221334.contigs.RAST.CDS.789, ERR2221334.contigs.RAST.CDS.1323, ERR2221334.contigs.RAST.CDS.1316, ERR2221334.contigs.RAST.CDS.1091, ERR2221334.contigs.RAST.CDS.845, ERR2221334.contigs.RAST.CDS.844, ERR2221334.contigs.RAST.CDS.1277, ERR2221334.contigs.RAST.CDS.1555, ERR2221334.contigs.RAST.CDS.1588, ERR2221334.contigs.RAST.CDS.1065